Gluconeogenesis in Sphingobacterium detergens

Class: Carbohydrate biosynthesis. Proteins placed by automatic annotation (unreviewed entries).

Member: pyruvate, water dikinase (EC 2.7.9.2). Genes: DFQ12_2236 (A0A420BKU9)
  pyruvate + ATP + H2O = phosphoenolpyruvate + AMP + phosphate + 2 H(+) [RHEA:11364]
Member: glucose-6-phosphate isomerase (EC 5.3.1.9). Genes: pgi (DFQ12_4527, A0A420ALY5)
  alpha-D-glucose 6-phosphate = beta-D-fructose 6-phosphate [RHEA:11816]
Member: triose-phosphate isomerase (EC 5.3.1.1). Genes: tpiA (DFQ12_2599, A0A420B6R0)
  D-glyceraldehyde 3-phosphate = dihydroxyacetone phosphate [RHEA:18585]
Member: phosphoenolpyruvate carboxykinase (ATP) (EC 4.1.1.49). Genes: pckA (DFQ12_1209, A0A420BI14)
  oxaloacetate + ATP = phosphoenolpyruvate + ADP + CO2 [RHEA:18617]
